N(7)-methylguanine-tRNA biosynthesis in Malassezia sympodialis ATCC 42132

Class: tRNA modification. Proteins placed by automatic annotation (unreviewed entries).

Member: tRNA (guanine(46)-N(7))-methyltransferase (EC 2.1.1.33). Genes: TRM8 (MSYG_0186, M5E870)
  guanosine(46) in tRNA + S-adenosyl-L-methionine = N(7)-methylguanosine(46) in tRNA + S-adenosyl-L-homocysteine [RHEA:42708]
